One subsystem of EMBL GEMs Lactobacillus manihotivorans DSM 13343 JCM 12514, a genome-scale metabolic model of Lactobacillus manihotivorans DSM 13343 JCM 12514: 34 reactions and 1 gene.
The model file names no subsystems; reactions are grouped by the subsystem or pathway that their identifiers have in BiGG, VMH, KEGG or MetaCyc, so a group may be only a fragment of its pathway.

1. 23cAMP transport via diffusion (extracellular to periplasm)
   2',3'-Cyclic AMP [extracellular space] <-> 2',3'-Cyclic AMP [periplasm]

2. 23cCMP transport via diffusion (extracellular to periplasm)
   2',3'-Cyclic CMP [extracellular space] <-> 2',3'-Cyclic CMP [periplasm]

3. 23cGMP transport via diffusion (extracellular to periplasm)
   2',3'-Cyclic GMP [extracellular space] <-> 2',3'-Cyclic GMP [periplasm]

4. 23cUMP transport via diffusion (extracellular to periplasm)
   2',3'-Cyclic UMP [extracellular space] <-> 2',3'-Cyclic UMP [periplasm]

5. LalaDgluMdapDala (pentapeptide) transport via diffusion (extracellular to periplasm)
   L-alanine-D-glutamate-meso-2,6-diaminoheptanedioate-D-alanine [extracellular space] <-> L-alanine-D-glutamate-meso-2,6-diaminoheptanedioate-D-alanine [periplasm]

6. N-acetylmuramate transport via diffusion (extracellular to periplasm)
   N-Acetylmuramate [extracellular space] -> N-Acetylmuramate [periplasm]

7. Adenine transport via diffusion (extracellular to periplasm)
   Adenine [extracellular space] <-> Adenine [periplasm]

8. L-alanine transport via diffusion (extracellular to periplasm)
   L-Alanine [extracellular space] <-> L-Alanine [periplasm]

9. GlcNAc-anhMurNAc transport via diffusion (extracellular to periplasm)
   N-Acetyl-D-glucosamine(anhydrous)N-Acetylmuramic acid [extracellular space] <-> N-Acetyl-D-glucosamine(anhydrous)N-Acetylmuramic acid [periplasm]

10. L-arginine transport via diffusion (extracellular to periplasm)
   L-Arginine [extracellular space] <-> L-Arginine [periplasm]

11. Beta-alanine transport via diffusion (extracellular to periplasm)
   Beta-Alanine [extracellular space] <-> Beta-Alanine [periplasm]

12. Calcium (Ca+2) transport via diffusion (extracellular to periplasm), EC 3.6.3.8
   Calcium [extracellular space] <-> Calcium [periplasm]

13. Cadmium (Cd+2) transport via diffusion (extracellular to periplasm)
   Cadmium [extracellular space] <-> Cadmium [periplasm]

14. Cellobiose transport transport via diffusion extracellular to periplasm
   Cellobiose [extracellular space] <-> Cellobiose [periplasm]
   Genes: WP_056962709.1

15. Cellobiose transport via permease
   Cellobiose [periplasm] -> Cellobiose [cytosol]

16. Chloride (Cl-1) transport via diffusion (extracellular to periplasm)
   Chloride [extracellular space] <-> Chloride [periplasm]

17. Cobalt (Co+2) transport via diffusion (extracellular to periplasm)
   Co2+ [extracellular space] <-> Co2+ [periplasm]

18. Copper (Cu+1) transport via diffusion (extracellular to periplasm)
   Cu+ [extracellular space] <-> Cu+ [periplasm]

19. Cytidine transport via diffusion (extracellular to periplasm)
   Cytidine [extracellular space] <-> Cytidine [periplasm]

20. D-arabinose transport via diffusion (extracellular to periplasm)
   D Arabinose [extracellular space] <-> D Arabinose [periplasm]
   Genes: WP_056962709.1

21. D-serine transport via diffusion (extracellular to periplasm)
   D-Serine [extracellular space] <-> D-Serine [periplasm]

22. D-galactonate transport via diffusion (extracellular to periplasm)
   D-Galactonate [extracellular space] <-> D-Galactonate [periplasm]

23. D-glucuronat transport via diffusion (extracellular to periplasm)
   D-Glucuronate [extracellular space] <-> D-Glucuronate [periplasm]

24. Glycine transport via diffusion (extracellular to periplasm)
   Glycine [extracellular space] <-> Glycine [periplasm]

25. Guanosine transport via diffusion (extracellular to periplasm)
   Guanosine [extracellular space] <-> Guanosine [periplasm]

26. H2O transport via diffusion (extracellular to periplasm)
   H2O [extracellular space] <-> H2O [periplasm]
   Genes: none (spontaneous)

27. Magnesium (Mg+2) transport via diffusion (extracellular to periplasm)
   Magnesium [extracellular space] <-> Magnesium [periplasm]

28. Manganese (Mn+2) transport via diffusion (extracellular to periplasm)
   Mn2+ [extracellular space] <-> Mn2+ [periplasm]

29. Nitrious oxide transport via diffusion (extracellular to periplasm)
   Nitrous oxide [extracellular space] <-> Nitrous oxide [periplasm]

30. Ammonia transport via diffusion (extracellular to periplasm)
   Ammonium [extracellular space] <-> Ammonium [periplasm]
   Genes: none (spontaneous)

31. Putrescine transport via diffusion (extracellular to periplasm)
   Putrescine [extracellular space] <-> Putrescine [periplasm]

32. Pyruvate transport via diffusion (extracellular to periplasm)
   Pyruvate [extracellular space] <-> Pyruvate [periplasm]

33. Trehalose transport via diffusion (extracellular to periplasm)
   Trehalose [extracellular space] <-> Trehalose [periplasm]

34. Zinc (Zn+2) transport via diffusion (extracellular to periplasm)
   Zinc [extracellular space] <-> Zinc [periplasm]

Subsystem: Transport, Outer Membrane Porin